Autophagy - animal - Loa loa (eye worm)
KEGG pathway loa04140
Organism: Loa loa (eye worm) (Eukaryotes > Animals > other Ecdysozoa > Nematodes)
Genes are placed on KEGG's reference pathway by orthology. The organism may not use every step.
Class: Cellular Processes > Transport and catabolism

Autophagy (or macroautophagy) is a cellular catabolic pathway involving in protein degradation, organelle turnover, and non-selective breakdown of cytoplasmic components, which is evolutionarily conserved among eukaryotes and exquisitely regulated. This progress initiates with production of the autophagosome, a double-membrane intracellular structure of reticular origin that engulfs cytoplasmic contents and ultimately fuses with lysosomes for cargo degradation. Autophagy is regulated in response to extra- or intracellular stress and signals such as starvation, growth factor deprivation and ER stress. Constitutive level of autophagy plays an important role in cellular homeostasis and maintains quality control of essential cellular components.

## Interactions and regulation (reference wiring, genes placed by orthology)
* Key: -> activation, -| inhibition, => induced expression, =| repressed expression, --- binding, -+- dissociation, ..> indirect effect, -/- lost interaction, ... state change.
* LOAG_07756 [PTEN] -| Phosphatidylinositol-3,4,5-trisphosphate (dephosphorylation)
* Phosphatidylinositol-3,4,5-trisphosphate -> LOAG_03280 [PDPK1]
* LOAG_03280 [PDPK1] -> LOAG_08621 [AKT] (phosphorylation)
* LOAG_08621 [AKT] -| the complex of LOAG_16626 [TSC2] + LOAG_17043 [TSC1] (phosphorylation)
* the complex of LOAG_16626 [TSC2] + LOAG_17043 [TSC1] -| LOAG_00556 [RHEB]
* LOAG_00556 [RHEB] -> the complex of LOAG_17497 [RAPTOR] + LOAG_06798 [MTOR] + LOAG_00708 [MLST8]
* the complex of LOAG_17497 [RAPTOR] + LOAG_06798 [MTOR] + LOAG_00708 [MLST8] -> LOAG_05381 [IGBP1]; LOAG_00559 [RPS6KB]
* the complex of LOAG_17497 [RAPTOR] + LOAG_06798 [MTOR] + LOAG_00708 [MLST8] -| LOAG_04357 [ULK2]; LOAG_02808 [ATG13] (phosphorylation)
* LOAG_00559 [RPS6KB] -| LOAG_16388 [IRS1] (indirect effect)
* LOAG_16388 [IRS1] -> LOAG_16863 [PIK3CA_B_D]/LOAG_02437 [PIK3R1_2_3]
* LOAG_16863 [PIK3CA_B_D]/LOAG_02437 [PIK3R1_2_3] -> Phosphatidylinositol-3,4,5-trisphosphate (phosphorylation)
* LOAG_05381 [IGBP1] -> LOAG_03638 [PPP2C]/LOAG_08810 [PPP2C]
* LOAG_03638 [PPP2C]/LOAG_08810 [PPP2C] -| LOAG_04357 [ULK2] (dephosphorylation)
* LOAG_04357 [ULK2] -> LOAG_04624 [ATG2]; LOAG_07497 [RB1CC1]; LOAG_02808 [ATG13]; LOAG_01166 [BECN] (phosphorylation)
* LOAG_04357 [ULK2] -> LOAG_04496 [ATG14L]
* LOAG_04357 [ULK2] --- LOAG_05428 [ATG101]
* LOAG_02808 [ATG13] -> LOAG_18423 [ATG9]; LOAG_04496 [ATG14L]; LOAG_05994 [VMP1]
* LOAG_02808 [ATG13] --- LOAG_07497 [RB1CC1]; LOAG_05428 [ATG101]
* LOAG_07497 [RB1CC1] -> LOAG_10334 [ATG16L1]
* LOAG_05994 [VMP1] -> LOAG_01166 [BECN]
* LOAG_01166 [BECN] -> LOAG_17719 [PIK3C3]
* LOAG_17719 [PIK3C3] -> 1-Phosphatidyl-D-myo-inositol (phosphorylation)
* LOAG_04496 [ATG14L] --- LOAG_01166 [BECN]
* LOAG_04624 [ATG2] --- LOAG_04471 [WIPI1_2] group (LOAG_04471 [WIPI1_2], LOAG_09135 [WIPI1_2], LOAG_06207 [WDR45], LOAG_17666 [WDR45])
* LOAG_04471 [WIPI1_2] group -> LOAG_10334 [ATG16L1]
* LOAG_03928 [KRAS]/LOAG_09162 [MRAS]/LOAG_08202 [RRAS2] -> LOAG_03280 [PDPK1] (indirect effect)
* LOAG_12861 [MAP2K1]/LOAG_16946 [MAP2K1] -> LOAG_08585 [ERK] (phosphorylation)
* LOAG_08585 [ERK] -> the complex of LOAG_16626 [TSC2] + LOAG_17043 [TSC1] (phosphorylation)
* LOAG_07865 [C9ORF72] -> LOAG_16781 [RAB8A]/LOAG_01191 [RAB39B]
* LOAG_16781 [RAB8A]/LOAG_01191 [RAB39B] --- GDP
* LOAG_07865 [C9ORF72] --- LOAG_04357 [ULK2]; LOAG_02808 [ATG13]; LOAG_07497 [RB1CC1]
* LOAG_16781 [RAB8A]/LOAG_01191 [RAB39B] --- GTP
* LOAG_16781 [RAB8A]/LOAG_01191 [RAB39B] -> LOAG_01401 [SQSTM1]
* the complex of LOAG_01050 [RRAGA_B] + LOAG_04712 [RRAGC_D] -> the complex of LOAG_17497 [RAPTOR] + LOAG_06798 [MTOR] + LOAG_00708 [MLST8]
* LOAG_00708 [MLST8] --- LOAG_06798 [MTOR]
* LOAG_03149 [STK11] -> LOAG_05061 [PRKAA] (phosphorylation)
* LOAG_05061 [PRKAA] -> the complex of LOAG_16626 [TSC2] + LOAG_17043 [TSC1] (phosphorylation)
* LOAG_05061 [PRKAA] -| LOAG_17497 [RAPTOR] (phosphorylation)
* LOAG_17497 [RAPTOR] --- LOAG_06798 [MTOR]
* LOAG_02503 [MAP3K7] -> LOAG_05061 [PRKAA] (phosphorylation)
* LOAG_18601 [PKA] -| LOAG_05061 [PRKAA]; LOAG_04357 [ULK2]; LOAG_02808 [ATG13]; LOAG_10375 [GABARAP]/LOAG_14217 [MAP1LC] (phosphorylation)
* LOAG_06838 [SH3GLB1] -> LOAG_01301 [UVRAG]; LOAG_18423 [ATG9]
* LOAG_01301 [UVRAG] -| LOAG_04496 [ATG14L] (indirect effect)
* LOAG_01301 [UVRAG] -> LOAG_18612 [RUBCN]; LOAG_01166 [BECN]
* LOAG_18612 [RUBCN] -| LOAG_17719 [PIK3C3] (indirect effect)
* LOAG_00603 [ERN1] -> LOAG_11693 [JNK]/LOAG_17611 [JNK] (indirect effect)
* LOAG_02433 [EIF2AK3] -> LOAG_18898 [EIF2S1] (phosphorylation)
* LOAG_16335 [EIF2AK4] -> LOAG_18898 [EIF2S1] (phosphorylation)
* LOAG_18496 [DAPK] -> LOAG_01166 [BECN] (phosphorylation)
* LOAG_17234 [PIK3R4] -> LOAG_17719 [PIK3C3]
* LOAG_18267 [MTMR3_4] -| 1-Phosphatidyl-1D-myo-inositol 3-phosphate (dephosphorylation)
* 1-Phosphatidyl-1D-myo-inositol 3-phosphate -> LOAG_04471 [WIPI1_2] group
* LOAG_08126 [ATG7] -> LOAG_08635 [ATG12]; LOAG_10375 [GABARAP]/LOAG_14217 [MAP1LC]
* LOAG_08635 [ATG12] --- LOAG_01240 [ATG5]
* LOAG_10938 [ATG10L] -> LOAG_08635 [ATG12]
* LOAG_10334 [ATG16L1] --- the complex of LOAG_01240 [ATG5] + LOAG_08635 [ATG12]
* LOAG_07780 [RAB33B] -> LOAG_10334 [ATG16L1]
* the complex of LOAG_08635 [ATG12] + LOAG_01240 [ATG5] + LOAG_10334 [ATG16L1] -> LOAG_01587 [ATG3]
* the complex of LOAG_08635 [ATG12] + LOAG_01240 [ATG5] + LOAG_10334 [ATG16L1] -> LOAG_10375 [GABARAP]/LOAG_14217 [MAP1LC] (indirect effect)
* LOAG_01587 [ATG3] -> LOAG_10375 [GABARAP]/LOAG_14217 [MAP1LC]
* LOAG_03889 [ATG4] -> LOAG_10375 [GABARAP]/LOAG_14217 [MAP1LC]
* Phosphatidylethanolamine --- LOAG_10375 [GABARAP]/LOAG_14217 [MAP1LC]
* LOAG_10375 [GABARAP]/LOAG_14217 [MAP1LC] --- LOAG_01401 [SQSTM1]/LOAG_02884 [WDFY3]
* LOAG_01401 [SQSTM1]/LOAG_02884 [WDFY3] --- LOAG_17371 [RP-L40e]/LOAG_04017 [RP-S27Ae]/LOAG_04428 [RP-S27Ae]
* LOAG_05680 [YKT6] --- LOAG_05425 [SNAP29]
* LOAG_05425 [SNAP29] --- LOAG_13749 [VAMP8]
* LOAG_10375 [GABARAP]/LOAG_14217 [MAP1LC] --- LOAG_01622 [EPG5]; LOAG_16593 [PLEKHM1]/LOAG_16594 [PLEKHM1]; LOAG_06449 [VPS11] group (LOAG_06449 [VPS11], LOAG_16918 [VPS16], LOAG_04416 [VPS18], LOAG_13004 [VPS33A], LOAG_16776 [VPS39], LOAG_01303 [VPS41]); LOAG_18269 [GORASP]
* LOAG_01622 [EPG5] --- LOAG_10263 [RAB7A]
* LOAG_18269 [GORASP] --- LOAG_08381 [LAMP1_2]
* LOAG_06449 [VPS11] group --- LOAG_10263 [RAB7A]
* LOAG_16593 [PLEKHM1]/LOAG_16594 [PLEKHM1] --- LOAG_10263 [RAB7A]

## Genes
* LOAG_16388: PH domain-containing protein [K16172]
* LOAG_16863: phosphatidylinositol 3-and 4-kinase [K00922; EC 2.7.1.153]
* LOAG_02437: hypothetical protein [K02649]
* LOAG_03280: AGC/PDK1 protein kinase [K06276; EC 2.7.11.1]
* LOAG_08621: AGC/AKT protein kinase [K04456; EC 2.7.11.1]
* LOAG_07756: hypothetical protein [K01110; EC 3.1.3.16, 3.1.3.48, 3.1.3.67]
* LOAG_03928: Ras protein let-60 [K07827]
* LOAG_09162: Ras-2 protein [K07831]
* LOAG_08202: hypothetical protein [K07830]
* LOAG_12861: STE/STE7/MEK1 protein kinase [K04368; EC 2.7.12.2]
* LOAG_16946: hypothetical protein [K04368; EC 2.7.12.2]
* LOAG_08585: CMGC/MAPK/ERK1 protein kinase [K04371; EC 2.7.11.24]
* LOAG_17690: CBR-HIF-1 protein [K08268]
* LOAG_16626: rap/ran-GAP family protein [K07207]
* LOAG_17043: hypothetical protein [K07206]
* LOAG_00556: hypothetical protein [K07208]
* LOAG_17497: WD-repeat protein mip1 [K07204]
* LOAG_06798: phosphatidylinositol 3 [K07203; EC 2.7.11.1]
* LOAG_00708: hypothetical protein [K08266]
* LOAG_00559: AGC/RSK/P70 protein kinase [K04688; EC 2.7.11.1]
* LOAG_05381: hypothetical protein [K17606]
* LOAG_03638: serine/threonine-protein phosphatase 2A catalytic subunit alpha isoform [K04382; EC 3.1.3.16]
* LOAG_08810: serine/threonine-protein phosphatase PP2A [K04382; EC 3.1.3.16]
* LOAG_04357: ULK/ULK protein kinase [K08269; EC 2.7.11.1]
* LOAG_02808: hypothetical protein [K08331]
* LOAG_05428: hypothetical protein [K19730]
* LOAG_07497: hypothetical protein [K17589]
* LOAG_04624: hypothetical protein [K17906]
* LOAG_04471: hypothetical protein [K17908]
* LOAG_09135: hypothetical protein [K17908]
* LOAG_06207: hypothetical protein [K22991]
* LOAG_17666: hypothetical protein [K22991]
* LOAG_18423: autophagy protein Apg9 containing protein [K17907]
* LOAG_07865: hypothetical protein [K23609]
* LOAG_16781: hypothetical protein [K07901]
* LOAG_01191: RAB-39 protein [K07925]
* LOAG_01401: zinc finger protein [K14381]
* LOAG_07487: IKK protein kinase [K05410; EC 2.7.11.10]
* LOAG_01050: GTP-binding protein GTR1 [K16185]
* LOAG_04712: rragc protein [K16186]
* LOAG_03149: CAMK/CAMKL/LKB protein kinase [K07298; EC 2.7.11.1]
* LOAG_05061: CAMK/CAMKL/AMPK protein kinase [K07198; EC 2.7.11.31]
* LOAG_18601: AGC/PKA protein kinase [K04345; EC 2.7.11.11]
* LOAG_11693: CMGC/MAPK/JNK protein kinase [K04440; EC 2.7.11.24]
* LOAG_17611: CMGC/MAPK/JNK protein kinase [K04440; EC 2.7.11.24]
* LOAG_01166: autophagy protein Apg6 containing protein [K08334]
* LOAG_17234: VPS15 protein kinase [K08333; EC 2.7.11.1]
* LOAG_17719: phosphatidylinositol 3-and 4-kinase [K00914; EC 2.7.1.137]
* LOAG_04496: hypothetical protein [K17889]
* LOAG_05994: hypothetical protein [K21248]
* LOAG_01301: hypothetical protein, variant [K21249]
* LOAG_06838: hypothetical protein [K11248]
* LOAG_18612: run domain Beclin-1 interacting and cystein-rich containing protein [K19330]
* LOAG_02503: TKL/MLK/TAK1 protein kinase [K04427; EC 2.7.11.25]
* LOAG_00603: IRE protein kinase [K08852; EC 2.7.11.1, 3.1.26.-]
* LOAG_18496: CAMK/DAPK/DAPK protein kinase [K08803; EC 2.7.11.1]
* LOAG_02433: PEK/PEK protein kinase [K08860; EC 2.7.11.1]
* LOAG_16335: PEK/GCN2 protein kinase [K16196; EC 2.7.11.1]
* LOAG_18898: hypothetical protein [K03237]
* LOAG_18267: CBR-MTM-3 protein [K18082; EC 3.1.3.48, 3.1.3.64, 3.1.3.95]
* LOAG_08635: hypothetical protein [K08336]
* LOAG_01240: autophagy protein Apg5 containing protein [K08339]
* LOAG_10334: hypothetical protein [K17890]
* LOAG_08126: E1-like protein-activating enzyme G [K08337]
* LOAG_10938: autophagocytosis associated protein domain-containing protein [K17888]
* LOAG_01587: hypothetical protein [K08343]
* LOAG_07780: RAB-33 protein [K07920]
* LOAG_10375: lgg-1 [K08341]
* LOAG_14217: lgg-2 [K10435]
* LOAG_03889: hypothetical protein [K08342; EC 3.4.22.-]
* LOAG_02884: beige/BEACH domain-containing protein [K22262]
* LOAG_17371: ubiquitin-60S ribosomal protein L40 [K02927]
* LOAG_04017: ubiquitin [K02977]
* LOAG_04428: polyubiquitin 1 [K02977]
* LOAG_05425: SNARE domain-containing protein [K08509]
* LOAG_13749: synaptobrevin family protein [K08512]
* LOAG_05680: hypothetical protein [K08516]
* LOAG_01622: hypothetical protein [K23883]
* LOAG_16593: hypothetical protein [K23282]
* LOAG_16594: hypothetical protein [K23282]
* LOAG_06449: hypothetical protein [K20179]
* LOAG_16918: hypothetical protein [K20180]
* LOAG_04416: hypothetical protein [K20181]
* LOAG_13004: Sec1 family protein [K20182]
* LOAG_16776: vesicle fusion protein [K20183]
* LOAG_01303: hypothetical protein [K20184]
* LOAG_18269: hypothetical protein [K26797]
* LOAG_10263: Ras-like protein Rab-7a [K07897; EC 3.6.5.2]
* LOAG_08381: hypothetical protein [K06528]
* LOAG_13316: aspartic protease BmAsp-2 [K01379; EC 3.4.23.5]
* [EC:3.4.23.5]
* LOAG_09865: cysteine protease [K01365; EC 3.4.22.15]
* LOAG_11608: fibroinase [K01365; EC 3.4.22.15]
* LOAG_12600: papain cysteine protease/cathepsin propeptide inhibitor-containing protein [K01365; EC 3.4.22.15]
* LOAG_18500: hypothetical protein [K01365; EC 3.4.22.15]
* LOAG_19024: hypothetical protein [K01365; EC 3.4.22.15]
* LOAG_15077: hypothetical protein [K01363; EC 3.4.22.1]
* LOAG_17287: cysteine endopeptidase [K01363; EC 3.4.22.1]
